PI5P, PP2A and IER3 Regulate PI3K/AKT Signaling

Organism: Rattus norvegicus
Source: Reactome R-RNO-6811558; GO: regulation of phosphatidylinositol 3-kinase/protein kinase B signal transduction (GO:0051896)

Inferred computationally, by protein orthology, from the curated human pathway; names of forms and residue numbers follow that pathway's proteins.

References, PMID: 21827948, 19576174, 19896968, 19805105, 12422219, 16456541, 25495341, 23758345, 9211928, 9367159, 15464023, 16979564, 17200115, 18753295, 17245604

Part of: Negative regulation of the PI3K/AKT network

Steps, following the curated links (steps without a link are placed after those that make their inputs):

Step 1. PI5P is phosphorylated to PI(4,5)P2 by PIP4K2 dimers at the plasma membrane
Reaction: ATP [cytosol] + PI5P [plasma membrane] → PIP2 [plasma membrane] + ADP [cytosol]
Catalyst: PIP4K2 dimers [cytosol], 1-phosphatidylinositol-5-phosphate 4-kinase activity (EC 2.7.1.149)
Where:
  PI5P = 1-phosphatidyl-1D-myo-inositol 5-phosphate(3-)
  PIP2 = 1-phosphatidyl-1D-myo-inositol 4,5-bisphosphate(5-)
  PIP4K2 dimers = any of PIP4K2A:PIP4K2A, PIP4K2A:PIP4K2B, PIP4K2B:PIP4K2B, PIP4K2A:PIP4K2C, PIP4K2C:PIP4K2C, PIP4K2B:PIP4K2C
  PIP4K2A:PIP4K2A = complex of 2 Pip4k2a
  PIP4K2A:PIP4K2B = complex of Pip4k2b, Pip4k2a
  PIP4K2B:PIP4K2B = complex of 2 Pip4k2b
  PIP4K2A:PIP4K2C = complex of Pip4k2c, Pip4k2a
  PIP4K2C:PIP4K2C = complex of 2 Pip4k2c
  PIP4K2B:PIP4K2C = complex of Pip4k2b, Pip4k2c
References, PMID: 9367159, 19896968, 18753295, 25495341, 23758345
Follows, from another pathway: PI is phosphorylated to PI5P by PIP5K1A/B at the plasma membrane (in Synthesis of PIPs at the plasma membrane); PI(3,5)P2 is dephosphorylated to PI5P by SYNJ/MTMs at the plasma membrane (in Synthesis of PIPs at the plasma membrane)
Followed by: step 5
Leads on, in another pathway, to: PI(4,5)P2, PI(3,4)P2 and PI(3,4,5)P3 are dephosphorylated to PI5P, PI3P and PI(3,4)P by INPP5F at the endosome membrane (in Synthesis of PIPs at the early endosome membrane); PI(4,5)P2 is hydrolysed to I(1,4,5)P3 and DAG by tethered PLC[1] at the plasma membrane (in Synthesis of IP3 and IP4 in the cytosol); PI(4,5)P2 is dephosphorylated to PI4P by SYNJ/INPP5[1] at the plasma membrane (in Synthesis of PIPs at the plasma membrane); PI(4,5)P2 is phosphorylated to PI(3,4,5)P3 by PIK3C[1] at the plasma membrane (in Synthesis of PIPs at the plasma membrane); PI(4,5)P2 is hydrolysed to I(1,4,5)P3 and DAG by cytosolic PLC[2] at the plasma membrane (in Synthesis of IP3 and IP4 in the cytosol)

Step 2. IEX1 recruits ERKs to PP2A
Reaction: Q6MG18 + p-ERK dimer + PP2A-B56-beta,gamma → PP2A-B56-beta,gamma:IER3:p-T,Y-MAPK dimers
Takes place in: cytosol
Where:
  p-ERK dimer = any of p-T202, Y204 MAPK3 dimer, p-T185,Y187 MAPK1 dimer
  p-T202, Y204 MAPK3 dimer = complex of 2 p-T202,Y204-MAPK3 (Mapk3)
  p-T202,Y204-MAPK3 (Mapk3): with O-phospho-L-threonine at 202, O4'-phospho-L-tyrosine at 204
  p-T185,Y187 MAPK1 dimer = complex of 2 p-T185,Y187-MAPK1 (Mapk1)
  p-T185,Y187-MAPK1 (Mapk1): with O-phospho-L-threonine at 185, O4'-phospho-L-tyrosine at 187
  PP2A-B56-beta,gamma = complex of PP2A-subunit A, PPP2R5B,PPP2R5C, PP2A-catalytic subunit C
  PP2A-subunit A = any of Ppp2r1a, Ppp2r1b
  PPP2R5B,PPP2R5C = any of Ppp2r5b, PPP2R5C homologue D4A1A5
  PP2A-catalytic subunit C = any of PPP2CA, PPP2CB
  PP2A-B56-beta,gamma:IER3:p-T,Y-MAPK dimers = complex of Q6MG18, p-ERK dimer, PP2A-B56-beta,gamma
References, PMID: 17200115, 16456541
Followed by: step 3

Step 3. MAPKs phosphorylate PP2A
Reaction: ATP + PP2A-B56-beta,gamma:IER3:p-T,Y-MAPK dimers → Q6MG18 + p-ERK dimer + PP2A-A:PP2A-C + p-S-B56-beta,gamma + ADP
Takes place in: cytosol
Catalyst: PP2A-B56-beta,gamma:IER3:p-T,Y-MAPK dimers, protein serine/threonine kinase activity (active unit: p-ERK dimer) (EC 2.7.11.-)
Where:
  PP2A-A:PP2A-C = complex of PP2A-subunit A, PP2A-catalytic subunit C
  p-S-B56-beta,gamma = any of p-S337-PPP2R5C homologue D4A1A5, phospho-Ppp2r5b
  p-S337-PPP2R5C homologue D4A1A5: with O-phospho-L-serine at 337
  phospho-Ppp2r5b: with O-phospho-L-serine at 368
References, PMID: 17200115, 16456541

Step 4. PI4P is phosphorylated to PI(4,5)P2 by PIP5K1A-C at the plasma membrane
Reaction: ATP [cytosol] + PI4P [plasma membrane] → PIP2 [plasma membrane] + ADP [cytosol]
Catalyst: PIP5K1A-C [cytosol], 1-phosphatidylinositol-4-phosphate 5-kinase activity (EC 2.7.1.68)
Where:
  PI4P = 1-phosphatidyl-1D-myo-inositol 4-phosphate
  PIP5K1A-C = any of Pip5k1a, Pip5k1b, Pip5k1c
References, PMID: 15464023, 16979564, 12422219, 17245604, 9211928
Follows, from another pathway: PI(4,5)P2 is dephosphorylated to PI4P by SYNJ/INPP5[1] at the plasma membrane (in Synthesis of PIPs at the plasma membrane); PI(3,4)P2 is dephosphorylated to PI4P by PTEN at the plasma membrane (in Synthesis of PIPs at the plasma membrane); PI is phosphorylated to PI4P by PI4K2A/B at the plasma membrane (in Synthesis of PIPs at the plasma membrane)
Followed by: step 5
Leads on, in another pathway, to: PI(4,5)P2, PI(3,4)P2 and PI(3,4,5)P3 are dephosphorylated to PI5P, PI3P and PI(3,4)P by INPP5F at the endosome membrane (in Synthesis of PIPs at the early endosome membrane); PI(4,5)P2 is hydrolysed to I(1,4,5)P3 and DAG by tethered PLC[1] at the plasma membrane (in Synthesis of IP3 and IP4 in the cytosol); MAL binds PIP2-rich regions in the plasma membrane (in MyD88:MAL(TIRAP) cascade initiated on plasma membrane); PI(4,5)P2 is dephosphorylated to PI4P by SYNJ/INPP5[1] at the plasma membrane (in Synthesis of PIPs at the plasma membrane); PI(4,5)P2 is phosphorylated to PI(3,4,5)P3 by PIK3C[1] at the plasma membrane (in Synthesis of PIPs at the plasma membrane); PI(4,5)P2 is hydrolysed to I(1,4,5)P3 and DAG by cytosolic PLC[2] at the plasma membrane (in Synthesis of IP3 and IP4 in the cytosol)

Step 5. PI3K phosphorylates PIP2 to PIP3
Reaction: ATP [cytosol] + PIP2 [plasma membrane] → PIP3 [plasma membrane] + ADP [cytosol]
Catalyst: Activator:PI3K [plasma membrane], 1-phosphatidylinositol-4,5-bisphosphate 3-kinase activity (EC 2.7.1.153)
Activated by: IL33:IL1RL1:IL1RAP-1:MYD88 dimer:IRAK1,IRAK4,TRAF6 [plasma membrane]
Where:
  PIP3 = 1-phosphatidyl-1D-myo-inositol 3,4,5-trisphosphate(7-)
  Activator:PI3K = any of PI3K:p-KIT:sSCF dimer:p-KIT, CD28:PI3K, PDGF:Phospho-PDGF receptor dimer:PI3K, PI3K bound to TRAT, Phospho-IRS1/2:PI3K(p85:p110), EGF:p-EGFR:p-ERBB2:GRB2:GAB1:PI3K, NRG1/2:p-ERBB3:p-ERBB2:PI3K, NRGs/EGFLs:p-ERBB4cyt1:p-ERBB2:PI3K, PI3K:p-ERBB4cyt1, EGF-like ligands:p-6Y-EGFR:GRB2:p-5Y-GAB1:PI3K, CD19 Signalosome, BCAP Signalosome, ICOS:PI3K, Activated FGFR1:p-FRS2:GRB2:GAB1:PI3K, Activated FGFR2:p-FRS2:GRB2:GAB1:PI3K, Activated FGFR3:p-FRS2:GRB2:GAB1:PI3K, Activated FGFR4:p-FRS2:GRB2:GAB1:PI3K, Activated FGFR1:p-FRS2:p-PTPN11:GRB2:GAB1:PI3K, Activated FGFR2:p-FRS2:p-PTPN11:GRB2:GAB1:PI3K, Activated FGFR3:p-FRS2:p-PTPN11:GRB2:GAB1:PI3K, HGF:p-4Y-MET:p-5Y-GAB1, HGF:p-4Y-MET:GRB2-1:p-5Y-GAB1:PI3K, ESRs:STRN:ESTG:MyrG-pY419 SRC:PI3K alpha, RAC1:GTP,RAC2:GTP,RHOG:GTP:PI3K alpha, Active FLT3:GRB2:p-Y GAB2:PI3K, BDNF,NTF4:p-5Y-NTRK2:GRB2:GAB1:PIK3CA:PIK3R1, NTF3:p-5Y-NTRK3 homodimer:PI3K
  PI3K:p-KIT:sSCF dimer:p-KIT = complex of p-7Y-KIT:sSCF dimer:p-7Y-KIT, PI3K alpha
  p-7Y-KIT:sSCF dimer:p-7Y-KIT = complex of 2 p-7Y-KIT (Kit), sSCF dimer
  p-7Y-KIT (Kit): with O4'-phospho-L-tyrosine at 568, O4'-phospho-L-tyrosine at 570, O4'-phospho-L-tyrosine at 703, O4'-phospho-L-tyrosine at 721, O4'-phospho-L-tyrosine at 730, O4'-phospho-L-tyrosine at 823, O4'-phospho-L-tyrosine at 936
  sSCF dimer = complex of 2 Kitlg(26-190)
  PI3K alpha = complex of PI3K-regulatory subunits, PIK3CA
  PI3K-regulatory subunits = any of PIK3R1, PIK3R2, PIK3R3
  CD28:PI3K = complex of phospho CD28:B7-1/B7-2, Class 1A PI3Ks
  phospho CD28:B7-1/B7-2 = complex of Phospho CD28 homodimer, 2 FYN,LCK, B7-1 homodimer/ B7-2
  Phospho CD28 homodimer = complex of 2 phospho-Cd28
  phospho-Cd28: with O4'-phospho-L-tyrosine at 191
  FYN,LCK = any of Fyn, LCK
  B7-1 homodimer/ B7-2 = any of CD80 dimer, CD86
  CD80 dimer = complex of 2 CD80
  Class 1A PI3Ks = any of PI3K gamma, PI3K delta, PI3K alpha, PI3K beta
  PI3K gamma = complex of PIK3CG, PI3-kinase gamma, regulatory subunit
  PI3-kinase gamma, regulatory subunit = any of PIK3R5, PIK3R6
  PI3K delta = complex of PIK3CD, PI3K-regulatory subunits
  PI3K beta = complex of PI3K-regulatory subunits, Pik3cb
  PDGF:Phospho-PDGF receptor dimer:PI3K = complex of PDGF:Phospho-PDGF receptor dimer, PI3K
  PDGF:Phospho-PDGF receptor dimer = complex of Active PDGF dimers (AA, AB, BB), Phospho- PDGF receptor dimer
  Active PDGF dimers (AA, AB, BB) = any of active PDGF-AA dimer, active PDGF-BB dimer, PDGF A/B heterodimer
  active PDGF-AA dimer = complex of 2 PDGFA-1
  active PDGF-BB dimer = complex of 2 PDGFB (82-190)
  PDGF A/B heterodimer = complex of PDGFB (82-190), PDGFA-2
  Phospho- PDGF receptor dimer = any of Phospho-alpha receptor homodimer, Phospho-alpha-Phospho-beta receptor heterodimer, Phospho-beta receptor homodimer
  Phospho-alpha receptor homodimer = complex of 2 p-11Y-PDGFRA (Pdgfra)
  p-11Y-PDGFRA (Pdgfra): with O4'-phospho-L-tyrosine at 1018, O4'-phospho-L-tyrosine at 572, O4'-phospho-L-tyrosine at 574, O4'-phospho-L-tyrosine at 720, O4'-phospho-L-tyrosine at 731, O4'-phospho-L-tyrosine at 742, O4'-phospho-L-tyrosine at 754, O4'-phospho-L-tyrosine at 762, O4'-phospho-L-tyrosine at 768, O4'-phospho-L-tyrosine at 988, O4'-phospho-L-tyrosine at 849
  Phospho-alpha-Phospho-beta receptor heterodimer = complex of p-12Y-PDGFRB (Pdgfrb), p-11Y-PDGFRA (Pdgfra)
  p-12Y-PDGFRB (Pdgfrb): with O4'-phospho-L-tyrosine at 1009, O4'-phospho-L-tyrosine at 1021, O4'-phospho-L-tyrosine at 579, O4'-phospho-L-tyrosine at 581, O4'-phospho-L-tyrosine at 716, O4'-phospho-L-tyrosine at 740, O4'-phospho-L-tyrosine at 751, O4'-phospho-L-tyrosine at 763, O4'-phospho-L-tyrosine at 771, O4'-phospho-L-tyrosine at 775, O4'-phospho-L-tyrosine at 778, O4'-phospho-L-tyrosine at 857
  Phospho-beta receptor homodimer = complex of 2 p-12Y-PDGFRB (Pdgfrb)
  PI3K = complex of PI3K-catalytic subunit, PI3K-regulatory subunit
  PI3K-catalytic subunit = any of PIK3CA, Pik3cb
  PI3K-regulatory subunit = any of PIK3R1, PIK3R2
  PI3K bound to TRAT = complex of phospho-Trat1, PI3K
  phospho-Trat1: with O4'-phospho-L-tyrosine at 63, O4'-phospho-L-tyrosine at 79, O4'-phospho-L-tyrosine at 110
  Phospho-IRS1/2:PI3K(p85:p110) = complex of Phospho-IRS1/2 (by TRKA), PI3K
  Phospho-IRS1/2 (by TRKA) = any of phospho-Irs1 {O4'-phospho-L-tyrosine}, phospho-Irs2
  phospho-Irs2: with O4'-phospho-L-tyrosine
  EGF:p-EGFR:p-ERBB2:GRB2:GAB1:PI3K = complex of EGF:p-EGFR:p-ERBB2:GRB2:GAB1:PIK3R1, PIK3CA
  EGF:p-EGFR:p-ERBB2:GRB2:GAB1:PIK3R1 = complex of PIK3R1, EGF:p-EGFR:p-ERBB2:GRB2:GAB1
  EGF:p-EGFR:p-ERBB2:GRB2:GAB1 = complex of GRB2:GAB1, Phosphorylated ERBB2:EGFR heterodimers
  GRB2:GAB1 = complex of GRB2-1, GAB1
  Phosphorylated ERBB2:EGFR heterodimers = any of EGF:p-6Y-EGFR:p-6Y,Y1112-ERBB2, EGF:p-6Y-EGFR:p-7Y,Y1112-ERBB2
  EGF:p-6Y-EGFR:p-6Y,Y1112-ERBB2 = complex of EGF:p-6Y-EGFR, p-6Y,Y1112-ERBB2 (Erbb2)
  EGF:p-6Y-EGFR = complex of p-6Y-EGFR (Egfr), EGF
  p-6Y-EGFR (Egfr): with O4'-phospho-L-tyrosine at 1016, O4'-phospho-L-tyrosine at 1069, O4'-phospho-L-tyrosine at 1092, O4'-phospho-L-tyrosine at 1110, O4'-phospho-L-tyrosine at 1172, O4'-phospho-L-tyrosine at 1197
  p-6Y,Y1112-ERBB2 (Erbb2): with O4'-phospho-L-tyrosine at 1023, O4'-phospho-L-tyrosine at 1112, O4'-phospho-L-tyrosine at 1139, O4'-phospho-L-tyrosine at 1196, O4'-phospho-L-tyrosine at 1221, O4'-phospho-L-tyrosine at 1222, O4'-phospho-L-tyrosine at 1248
  EGF:p-6Y-EGFR:p-7Y,Y1112-ERBB2 = complex of EGF:p-6Y-EGFR, p-7Y,Y1112-ERBB2 (Erbb2)
  p-7Y,Y1112-ERBB2 (Erbb2): with O4'-phospho-L-tyrosine at 1023, O4'-phospho-L-tyrosine at 1112, O4'-phospho-L-tyrosine at 1139, O4'-phospho-L-tyrosine at 1196, O4'-phospho-L-tyrosine at 1221, O4'-phospho-L-tyrosine at 1222, O4'-phospho-L-tyrosine at 1248, O4'-phospho-L-tyrosine at 877
  NRG1/2:p-ERBB3:p-ERBB2:PI3K = complex of NRG1/2:p-ERBB3:p-ERBB2:PIK3R1, PIK3CA
  NRG1/2:p-ERBB3:p-ERBB2:PIK3R1 = complex of PIK3R1, Phosphorylated ERBB2:ERBB3 heterodimers
  Phosphorylated ERBB2:ERBB3 heterodimers = any of NRG1/2:p-10Y-ERBB3:p-Y-ERBB2, NRG1/2:p-10Y-ERBB3:p-Y,877-ERBB2
  NRG1/2:p-10Y-ERBB3:p-Y-ERBB2 = complex of p-Y-ERBB2 (Erbb2), NRG1/2:p-10Y-ERBB3
  p-Y-ERBB2 (Erbb2): with O4'-phospho-L-tyrosine
  NRG1/2:p-10Y-ERBB3 = complex of p-10Y-ERBB3-1 (Erbb3), NRG1/2
  p-10Y-ERBB3-1 (Erbb3): with O4'-phospho-L-tyrosine at 1328, O4'-phospho-L-tyrosine at 1054, O4'-phospho-L-tyrosine at 1197, O4'-phospho-L-tyrosine at 1199, O4'-phospho-L-tyrosine at 1222, O4'-phospho-L-tyrosine at 1224, O4'-phospho-L-tyrosine at 1260, O4'-phospho-L-tyrosine at 1262, O4'-phospho-L-tyrosine at 1276, O4'-phospho-L-tyrosine at 1289
  NRG1/2 = any of NRG2, NRG1
  NRG1/2:p-10Y-ERBB3:p-Y,877-ERBB2 = complex of p-Y,Y877-ERBB2 (Erbb2), NRG1/2:p-10Y-ERBB3
  p-Y,Y877-ERBB2 (Erbb2): with O4'-phospho-L-tyrosine, O4'-phospho-L-tyrosine at 877
  NRGs/EGFLs:p-ERBB4cyt1:p-ERBB2:PI3K = complex of Phosphorylated ERBB2:ERBB4cyt1 heterodimers, PIK3CA:PIK3R1
  Phosphorylated ERBB2:ERBB4cyt1 heterodimers = any of NRGs/EGFLs:p-ERBB4cyt1:p-6Y-ERBB2, NRGs/EGFLs:p-ERBB4cyt1:p-7Y-ERBB2
  NRGs/EGFLs:p-ERBB4cyt1:p-6Y-ERBB2 = complex of NRGs/EGF-like ligands:p-ERBB4cyt1, p-6Y-ERBB2 (Erbb2)
  NRGs/EGF-like ligands:p-ERBB4cyt1 = complex of NRGs/EGF-like ligands, p-ERBB4cyt1
  NRGs/EGF-like ligands = any of EGF-like growth factors, NRG1/2/3/4
  EGF-like growth factors = any of BTC(32-111), EREG(63-108), HBEGF(63-148)
  NRG1/2/3/4 = any of NRG1, NRG2, NRG3
  p-ERBB4cyt1 = any of p-Y1056,Y1188,Y1242-ERBB4 JM-A CYT-1 isoform (Erbb4), p-Y1046,Y1178,Y1232-ERBB4 JM-B CYT-1 isoform (Erbb4)
  p-Y1056,Y1188,Y1242-ERBB4 JM-A CYT-1 isoform (Erbb4): with O4'-phospho-L-tyrosine at 1056, O4'-phospho-L-tyrosine at 1188, O4'-phospho-L-tyrosine at 1242
  p-Y1046,Y1178,Y1232-ERBB4 JM-B CYT-1 isoform (Erbb4): with O4'-phospho-L-tyrosine at 1046, O4'-phospho-L-tyrosine at 1178, O4'-phospho-L-tyrosine at 1232
  p-6Y-ERBB2 (Erbb2): with O4'-phospho-L-tyrosine at 1023, O4'-phospho-L-tyrosine at 1139, O4'-phospho-L-tyrosine at 1196, O4'-phospho-L-tyrosine at 1221, O4'-phospho-L-tyrosine at 1222, O4'-phospho-L-tyrosine at 1248
  NRGs/EGFLs:p-ERBB4cyt1:p-7Y-ERBB2 = complex of NRGs/EGF-like ligands:p-ERBB4cyt1, p-7Y-ERBB2 (Erbb2)
  p-7Y-ERBB2 (Erbb2): with O4'-phospho-L-tyrosine at 1023, O4'-phospho-L-tyrosine at 1139, O4'-phospho-L-tyrosine at 1196, O4'-phospho-L-tyrosine at 1221, O4'-phospho-L-tyrosine at 1222, O4'-phospho-L-tyrosine at 1248, O4'-phospho-L-tyrosine at 877
  PIK3CA:PIK3R1 = complex of PIK3R1, PIK3CA
  PI3K:p-ERBB4cyt1 = complex of p-ERBB4cyt1 homodimers, PIK3CA:PIK3R1
  p-ERBB4cyt1 homodimers = any of p-ERBB4jmAcyt1, p-ERBB4jmBcyt1
  p-ERBB4jmAcyt1 = complex of 2 NRGs/EGF-like ligands:P-ERBB4jmAcyt1
  NRGs/EGF-like ligands:P-ERBB4jmAcyt1 = complex of NRGs/EGF-like ligands, p-Y1056,Y1188,Y1242-ERBB4 JM-A CYT-1 isoform (Erbb4)
  p-ERBB4jmBcyt1 = complex of 2 NRGs/EGF-like ligands:P-ERBB4jmBcyt1
  NRGs/EGF-like ligands:P-ERBB4jmBcyt1 = complex of NRGs/EGF-like ligands, p-Y1046,Y1178,Y1232-ERBB4 JM-B CYT-1 isoform (Erbb4)
  EGF-like ligands:p-6Y-EGFR:GRB2:p-5Y-GAB1:PI3K = complex of EGF-like ligands:p-6Y-EGFR:GRB2:p-5Y-GAB1, PIK3CA:PIK3R1
  EGF-like ligands:p-6Y-EGFR:GRB2:p-5Y-GAB1 = complex of GRB2:p-5Y-GAB1,GRB2:p-5Y-GAB1:PIP3, EGF-like ligands:p-6Y EGFR dimer
  GRB2:p-5Y-GAB1,GRB2:p-5Y-GAB1:PIP3 = any of GRB2:Phospho-GAB1, GRB2:p-5Y-GAB1:PIP3
  GRB2:Phospho-GAB1 = complex of GRB2-1, phospho-Gab1 {O4'-phospho-L-tyrosine at 627, O4'-phospho-L-tyrosine at 659, O4'-phospho-L-tyrosine at 447, O4'-phospho-L-tyrosine at 472, O4'-phospho-L-tyrosine at 589}
  GRB2:p-5Y-GAB1:PIP3 = complex of PIP3, GRB2:Phospho-GAB1
  EGF-like ligands:p-6Y EGFR dimer = complex of 2 p-6Y-EGFR (Egfr), 2 EGF-like ligands
  EGF-like ligands = any of EGF, TGFA(40-89), AREG, BTC(32-111), EREG(63-108), HBEGF(63-148)
  CD19 Signalosome = complex of phospho-Cd19, PIK3CD:PIK3R1, GRB2-1, VAV1
  phospho-Cd19: with O4'-phospho-L-tyrosine at 348, O4'-phospho-L-tyrosine at 378, O4'-phospho-L-tyrosine at 409, O4'-phospho-L-tyrosine at 439, O4'-phospho-L-tyrosine at 500, O4'-phospho-L-tyrosine at 531
  PIK3CD:PIK3R1 = complex of PIK3CD, PIK3R1
  BCAP Signalosome = complex of PIK3CD:PIK3R1, phospho-Pik3ap1
  phospho-Pik3ap1: with O4'-phospho-L-tyrosine at 263, O4'-phospho-L-tyrosine at 419, O4'-phospho-L-tyrosine at 444, O4'-phospho-L-tyrosine at 459
  ICOS:PI3K = complex of phospho-Icos, Class 1A PI3Ks
  phospho-Icos: with O4'-phospho-L-tyrosine at 180
  Activated FGFR1:p-FRS2:GRB2:GAB1:PI3K = complex of Activated FGFR1:p-FRS2:GRB2:GAB1:PIK3R1, PIK3CA
  Activated FGFR1:p-FRS2:GRB2:GAB1:PIK3R1 = complex of Activated FGFR1:p-FRS2, GRB2:GAB1:PIK3R1
  Activated FGFR1:p-FRS2 = complex of Activated FGFR1, phospho-Frs2(1-508) {O4'-phospho-L-tyrosine at 436, O4'-phospho-L-tyrosine at 196, O4'-phospho-L-tyrosine at 306, O4'-phospho-L-tyrosine at 349, O4'-phospho-L-tyrosine at 392, O4'-phospho-L-tyrosine at 471}
  Activated FGFR1 = any of Activated FGFR1b homodimer, Activated FGFR1c homodimer, Activated FGFR1c bound to FGF23:Klotho
  Activated FGFR1b homodimer = complex of 2 FGFR1b-binding FGFs, HS, p-8Y-FGFR1b dimer
  FGFR1b-binding FGFs = any of FGF1, FGF2(143-288) (Fgf2), FGF3, FGF10, FGF22
  HS = heparan sulfate
  p-8Y-FGFR1b dimer = complex of 2 p-8Y-FGFR1b (Fgfr1)
  p-8Y-FGFR1b (Fgfr1): with O4'-phospho-L-tyrosine at 463, O4'-phospho-L-tyrosine at 583, O4'-phospho-L-tyrosine at 585, O4'-phospho-L-tyrosine at 653, O4'-phospho-L-tyrosine at 654, O4'-phospho-L-tyrosine at 730, O4'-phospho-L-tyrosine at 766, O4'-phospho-L-tyrosine at 776
  Activated FGFR1c homodimer = complex of 2 FGFR1c-binding FGFs, 2 p-8Y-FGFR1c (Fgfr1), HS
  FGFR1c-binding FGFs = any of FGF1, FGF2(143-288) (Fgf2), FGF4, FGF5-1, FGF6, FGF8-1, FGF9, FGF17-1, FGF20, GalNAc-T178-FGF23(25-251)
  GalNAc-T178-FGF23(25-251): with O-(N-acetylamino)galactosyl-L-threonine at 178
  p-8Y-FGFR1c (Fgfr1): with O4'-phospho-L-tyrosine at 463, O4'-phospho-L-tyrosine at 583, O4'-phospho-L-tyrosine at 585, O4'-phospho-L-tyrosine at 653, O4'-phospho-L-tyrosine at 654, O4'-phospho-L-tyrosine at 730, O4'-phospho-L-tyrosine at 766, O4'-phospho-L-tyrosine at 776
  Activated FGFR1c bound to FGF23:Klotho = complex of 2 p-8Y-FGFR1c (Fgfr1), HS, 2 Klotho bound to FGF23
  Klotho bound to FGF23 = complex of Klotho homodimer, FGF23(25-251)
  Klotho homodimer = complex of 2 Klotho
  Klotho = any of Membrane-bound Klotho homodimer, Secreted Klotho homodimer
  Membrane-bound Klotho homodimer = complex of 2 KL-1
  Secreted Klotho homodimer = complex of 2 KL-2
  GRB2:GAB1:PIK3R1 = complex of GRB2:GAB1, PIK3R1
  Activated FGFR2:p-FRS2:GRB2:GAB1:PI3K = complex of Activated FGFR2:p-FRS2:GRB2:GAB1:PIK3R1, PIK3CA
  Activated FGFR2:p-FRS2:GRB2:GAB1:PIK3R1 = complex of Activated FGFR2:p-FRS2, GRB2:GAB1:PIK3R1
  Activated FGFR2:p-FRS2 = complex of Activated FGFR2, phospho-Frs2(1-508) {O4'-phospho-L-tyrosine at 436, O4'-phospho-L-tyrosine at 196, O4'-phospho-L-tyrosine at 306, O4'-phospho-L-tyrosine at 349, O4'-phospho-L-tyrosine at 392, O4'-phospho-L-tyrosine at 471}
  Activated FGFR2 = any of Activated FGFR2b homodimer bound to FGF, Activated FGFR2c homodimer bound to FGF
  Activated FGFR2b homodimer bound to FGF = any of Activated FGFR2b long homodimer, Activated FGFR2b short homodimer bound to FGF
  Activated FGFR2b long homodimer = complex of 2 FGFR2b-binding FGFs, HS, 2 p-8Y-FGFR2-3 (Fgfr2)
  FGFR2b-binding FGFs = any of FGF1, FGF3, FGF7, FGF10, FGF22
  p-8Y-FGFR2-3 (Fgfr2): with O4'-phospho-L-tyrosine at 467, O4'-phospho-L-tyrosine at 587, O4'-phospho-L-tyrosine at 589, O4'-phospho-L-tyrosine at 657, O4'-phospho-L-tyrosine at 658, O4'-phospho-L-tyrosine at 734, O4'-phospho-L-tyrosine at 770, O4'-phospho-L-tyrosine at 780
  Activated FGFR2b short homodimer bound to FGF = complex of 2 phospho-Phosphorylated Fibroblast growth factor receptor 2b short (Fgfr2), 2 FGFR2b-binding FGFs, HS
  phospho-Phosphorylated Fibroblast growth factor receptor 2b short (Fgfr2): with O4'-phospho-L-tyrosine at 465, O4'-phospho-L-tyrosine at 585, O4'-phospho-L-tyrosine at 587, O4'-phospho-L-tyrosine at 655, O4'-phospho-L-tyrosine at 656, O4'-phospho-L-tyrosine at 732, O4'-phospho-L-tyrosine at 768, O4'-phospho-L-tyrosine at 777
  Activated FGFR2c homodimer bound to FGF = any of Activated FGFR2c long homodimer, Activated FGFR2c short homodimer bound to FGF
  Activated FGFR2c long homodimer = complex of 2 p-8Y-FGFR2c long (Fgfr2), HS, 2 FGFR2c-binding FGFs
  p-8Y-FGFR2c long (Fgfr2): with O4'-phospho-L-tyrosine at 466, O4'-phospho-L-tyrosine at 586, O4'-phospho-L-tyrosine at 588, O4'-phospho-L-tyrosine at 656, O4'-phospho-L-tyrosine at 657, O4'-phospho-L-tyrosine at 733, O4'-phospho-L-tyrosine at 769, O4'-phospho-L-tyrosine at 779
  FGFR2c-binding FGFs = any of FGF1, FGF2(143-288) (Fgf2), FGF4, FGF5-1, FGF6, FGF8-1, FGF9, FGF16, FGF17-1, FGF18, FGF20, GalNAc-T178-FGF23(25-251)
  Activated FGFR2c short homodimer bound to FGF = complex of 2 p-8Y-FGFR2-5 (Fgfr2), HS, 2 FGFR2c-binding FGFs
  p-8Y-FGFR2-5 (Fgfr2): with O4'-phospho-L-tyrosine at 464, O4'-phospho-L-tyrosine at 584, O4'-phospho-L-tyrosine at 586, O4'-phospho-L-tyrosine at 654, O4'-phospho-L-tyrosine at 655, O4'-phospho-L-tyrosine at 731, O4'-phospho-L-tyrosine at 767, O4'-phospho-L-tyrosine at 777
  Activated FGFR3:p-FRS2:GRB2:GAB1:PI3K = complex of Activated FGFR3:p-FRS2:GRB2:GAB1:PIK3R1, PIK3CA
  Activated FGFR3:p-FRS2:GRB2:GAB1:PIK3R1 = complex of Activated FGFR3:p-FRS2, GRB2:GAB1:PIK3R1
  Activated FGFR3:p-FRS2 = complex of phospho-Frs2(1-508) {O4'-phospho-L-tyrosine at 436, O4'-phospho-L-tyrosine at 196, O4'-phospho-L-tyrosine at 306, O4'-phospho-L-tyrosine at 349, O4'-phospho-L-tyrosine at 392, O4'-phospho-L-tyrosine at 471}, Activated FGFR3
  Activated FGFR3 = any of Activated FGFR3b homodimer, Activated FGFR3c homodimer
  Activated FGFR3b homodimer = complex of 2 p-6Y-FGFR3b (Fgfr3), 2 FGFR3b-binding FGFs, HS
  p-6Y-FGFR3b (Fgfr3): with O4'-phospho-L-tyrosine at 579, O4'-phospho-L-tyrosine at 649, O4'-phospho-L-tyrosine at 650, O4'-phospho-L-tyrosine at 726, O4'-phospho-L-tyrosine at 762, O4'-phospho-L-tyrosine at 772
  FGFR3b-binding FGFs = any of FGF1, FGF8-1, FGF9, FGF17-1, FGF18, FGF20
  Activated FGFR3c homodimer = complex of 2 p-6Y-FGFR3c (Fgfr3), 2 FGFR3c-binding FGFs, HS
  p-6Y-FGFR3c (Fgfr3): with O4'-phospho-L-tyrosine at 577, O4'-phospho-L-tyrosine at 647, O4'-phospho-L-tyrosine at 648, O4'-phospho-L-tyrosine at 724, O4'-phospho-L-tyrosine at 760, O4'-phospho-L-tyrosine at 770
  FGFR3c-binding FGFs = any of FGF1, FGF2(143-288) (Fgf2), FGF4, FGF5-1, FGF8-1, FGF9, FGF16, FGF17-1, FGF18, FGF20, GalNAc-T178-FGF23(25-251)
  Activated FGFR4:p-FRS2:GRB2:GAB1:PI3K = complex of Activated FGFR4:p-FRS2:GRB2:GAB1:PIK3R1, PIK3CA
  Activated FGFR4:p-FRS2:GRB2:GAB1:PIK3R1 = complex of Activated FGFR4:p-FRS2, GRB2:GAB1:PIK3R1
  Activated FGFR4:p-FRS2 = complex of phospho-Frs2(1-508) {O4'-phospho-L-tyrosine at 436, O4'-phospho-L-tyrosine at 196, O4'-phospho-L-tyrosine at 306, O4'-phospho-L-tyrosine at 349, O4'-phospho-L-tyrosine at 392, O4'-phospho-L-tyrosine at 471}, Activated FGFR4
  Activated FGFR4 = any of Activated FGFR4 homodimer, Activated FGFR4 bound to FGF19:BetaKlotho
  Activated FGFR4 homodimer = complex of HS, 2 p-5Y-FGFR4 (Fgfr4), 2 FGFR4-binding FGFs
  p-5Y-FGFR4 (Fgfr4): with O4'-phospho-L-tyrosine at 643, O4'-phospho-L-tyrosine at 642, O4'-phospho-L-tyrosine at 719, O4'-phospho-L-tyrosine at 754, O4'-phospho-L-tyrosine at 764
  FGFR4-binding FGFs = any of FGF1, FGF2(143-288) (Fgf2), FGF4, FGF6, FGF8-1, FGF9, FGF16, FGF17-1, FGF18, FGF19, FGF20, GalNAc-T178-FGF23(25-251)
  Activated FGFR4 bound to FGF19:BetaKlotho = complex of 2 FGF19, 2 KLB, 2 p-5Y-FGFR4 (Fgfr4)
  Activated FGFR1:p-FRS2:p-PTPN11:GRB2:GAB1:PI3K = complex of Activated FGFR:p-FRS2:p-PTPN11:GRB2:GAB1:PIK3R1, PIK3CA
  Activated FGFR:p-FRS2:p-PTPN11:GRB2:GAB1:PIK3R1 = complex of Activated FGFR1:p-FRS2:p-PTPN11, GRB2:GAB1:PIK3R1
  Activated FGFR1:p-FRS2:p-PTPN11 = complex of p-Y542,Y580-PTPN11 (Ptpn11), Activated FGFR1:p-FRS2
  p-Y542,Y580-PTPN11 (Ptpn11): with O4'-phospho-L-tyrosine at 542, O4'-phospho-L-tyrosine at 580
  Activated FGFR2:p-FRS2:p-PTPN11:GRB2:GAB1:PI3K = complex of Activated FGFR2:p-FRS2:p-PTPN11:GRB2:GAB1:PIK3R1, PIK3CA
  Activated FGFR2:p-FRS2:p-PTPN11:GRB2:GAB1:PIK3R1 = complex of Activated FGFR2:p-FRS2:p-PTPN11, GRB2:GAB1:PIK3R1
  Activated FGFR2:p-FRS2:p-PTPN11 = complex of p-Y542,Y580-PTPN11 (Ptpn11), Activated FGFR2:p-FRS2
  Activated FGFR3:p-FRS2:p-PTPN11:GRB2:GAB1:PI3K = complex of Activated FGFR3:p-FRS2:p-PTPN11:GRB2:GAB1:PIK3R1, PIK3CA
  Activated FGFR3:p-FRS2:p-PTPN11:GRB2:GAB1:PIK3R1 = complex of Activated FGFR3:p-FRS2:p-PTPN11, GRB2:GAB1:PIK3R1
  Activated FGFR3:p-FRS2:p-PTPN11 = complex of p-Y542,Y580-PTPN11 (Ptpn11), Activated FGFR3:p-FRS2
  HGF:p-4Y-MET:p-5Y-GAB1, HGF:p-4Y-MET:GRB2-1:p-5Y-GAB1:PI3K = complex of PIK3CA:PIK3R1, HGF:p-4Y-MET:p-5Y-GAB1, HGF:p-4Y-MET:GRB2-1:p-5Y-GAB1
  HGF:p-4Y-MET:p-5Y-GAB1, HGF:p-4Y-MET:GRB2-1:p-5Y-GAB1 = any of HGF:p-4Y-MET dimer:GRB2-1:p-5Y-GAB1, HGF:p-4Y-MET dimer:p-5Y-GAB1
  HGF:p-4Y-MET dimer:GRB2-1:p-5Y-GAB1 = complex of HGF:p-Y1234,Y1235,Y1349,Y1356-MET dimer, GRB2-1, phospho-Gab1 {O4'-phospho-L-tyrosine at 627, O4'-phospho-L-tyrosine at 659, O4'-phospho-L-tyrosine at 447, O4'-phospho-L-tyrosine at 472, O4'-phospho-L-tyrosine at 589}
  HGF:p-Y1234,Y1235,Y1349,Y1356-MET dimer = complex of 2 HGF dimer:p-Y1234,Y1235,Y1349,Y1356-MET
  HGF dimer:p-Y1234,Y1235,Y1349,Y1356-MET = complex of p-Y1234,Y1235,Y1349,Y1356-MET (Met), HGF dimer
  p-Y1234,Y1235,Y1349,Y1356-MET (Met): with O4'-phospho-L-tyrosine at 1234, O4'-phospho-L-tyrosine at 1235, O4'-phospho-L-tyrosine at 1349, O4'-phospho-L-tyrosine at 1356
  HGF dimer = complex of HGF(32-494), HGF(495-728)
  HGF:p-4Y-MET dimer:p-5Y-GAB1 = complex of HGF:p-Y1234,Y1235,Y1349,Y1356-MET dimer, phospho-Gab1 {O4'-phospho-L-tyrosine at 627, O4'-phospho-L-tyrosine at 659, O4'-phospho-L-tyrosine at 447, O4'-phospho-L-tyrosine at 472, O4'-phospho-L-tyrosine at 589}
  ESRs:STRN:ESTG:MyrG-pY419 SRC:PI3K alpha = complex of ESRs:STRN:ESTG:MyrG-pY419-SRC, PI3K alpha
  ESRs:STRN:ESTG:MyrG-pY419-SRC = complex of ESRs:STRN:ESTG, phospho-MyrG-p-Y419-SRC (Src)
  ESRs:STRN:ESTG = complex of 2 ESTG, 2 ESRs, 2 STRN
  ESTG = estrogen
  ESRs = any of ESR1, ESR2
  phospho-MyrG-p-Y419-SRC (Src): with N-myristoylglycine at 2, O4'-phospho-L-tyrosine at 419
  RAC1:GTP,RAC2:GTP,RHOG:GTP:PI3K alpha = complex of RAC1:GTP,RAC2:GTP,RHOG:GTP, PI3K alpha
  RAC1:GTP,RAC2:GTP,RHOG:GTP = any of Rac1:GTP, RAC2:GTP, RHOG:GTP
  Rac1:GTP = complex of GTP, Rac1
  RAC2:GTP = complex of RAC2, GTP
  RHOG:GTP = complex of RHOG, GTP
  Active FLT3:GRB2:p-Y GAB2:PI3K = complex of Active FLT3:GRB2:p-Y-GAB2:PIK3R1, PIK3CA
  Active FLT3:GRB2:p-Y-GAB2:PIK3R1 = complex of PIK3R1, Active FLT3:GRB2:p-Y-GAB2
  Active FLT3:GRB2:p-Y-GAB2 = complex of Active FLT3: GRB2, phospho-Gab2 {O4'-phospho-L-tyrosine}
  Active FLT3: GRB2 = complex of GRB2-1, Active FLT3
  Active FLT3 = complex of FLT3LG dimer, 2 phospho-Autophosphorylated FLT3 (Flt3)
  FLT3LG dimer = complex of 2 Ghost homologue of FLT3LG
  phospho-Autophosphorylated FLT3 (Flt3): with O4'-phospho-L-tyrosine at 589, O4'-phospho-L-tyrosine at 591, O4'-phospho-L-tyrosine at 599, O4'-phospho-L-tyrosine at 768, O4'-phospho-L-tyrosine at 955, O4'-phospho-L-tyrosine at 969
  BDNF,NTF4:p-5Y-NTRK2:GRB2:GAB1:PIK3CA:PIK3R1 = complex of BDNF,NTF4:p-5Y-NTRK2, GRB2:GAB1, PIK3CA:PIK3R1
  BDNF,NTF4:p-5Y-NTRK2 = any of BDNF:p-5Y-NTRK2 homodimer, NTF4:p-5Y-NTRK2 homodimer
  BDNF:p-5Y-NTRK2 homodimer = complex of BDNF:p-5Y-NTRK2, p-5Y-NTRK2 (Ntrk2)
  BDNF:p-5Y-NTRK2 = complex of BDNF homodimer, p-5Y-NTRK2 (Ntrk2)
  BDNF homodimer = complex of 2 BDNF
  p-5Y-NTRK2 (Ntrk2): with O4'-phospho-L-tyrosine at 516, O4'-phospho-L-tyrosine at 702, O4'-phospho-L-tyrosine at 706, O4'-phospho-L-tyrosine at 707, O4'-phospho-L-tyrosine at 817
  NTF4:p-5Y-NTRK2 homodimer = complex of NTF4:p-5Y-NTRK2, p-5Y-NTRK2 (Ntrk2)
  NTF4:p-5Y-NTRK2 = complex of p-5Y-NTRK2 (Ntrk2), NTF4 homodimer
  NTF4 homodimer = complex of 2 NTF4
  NTF3:p-5Y-NTRK3 homodimer:PI3K = complex of NTF3:p-5Y-NTRK3 homodimer, PIK3CA:PIK3R1
  NTF3:p-5Y-NTRK3 homodimer = complex of 2 p-5Y-NTRK3 (Ntrk3), NTF3 homodimer
  p-5Y-NTRK3 (Ntrk3): with O4'-phospho-L-tyrosine at 516, O4'-phospho-L-tyrosine at 705, O4'-phospho-L-tyrosine at 709, O4'-phospho-L-tyrosine at 710, O4'-phospho-L-tyrosine at 834
  NTF3 homodimer = complex of 2 NTF3
  IL33:IL1RL1:IL1RAP-1:MYD88 dimer:IRAK1,IRAK4,TRAF6 = complex of TRAF6, IL33:IL1RL1:IL1RAP-1:MYD88 dimer, IRAK4, IRAK1
  IL33:IL1RL1:IL1RAP-1:MYD88 dimer = complex of IL33:IL1RL1:IL1RAP-1, MYD88 dimer
  IL33:IL1RL1:IL1RAP-1 = complex of IL1RL1:IL33, IL1RAP-1
  IL1RL1:IL33 = complex of IL1RL1, IL33
  MYD88 dimer = complex of 2 MYD88
References, PMID: 10648629, 21827948, 15863030, 15526160, 16612002, 9687533, 19411071, 19805105, 7543144, 12660731, 16483568, 2466336, 11520784, 11353842, 10722704, 1381348, 1374684, 12670391, 8621607, 9739761, 15059917
Follows, from another pathway: Recruitment of PI3K to plasma membrane (in Downstream TCR signaling); PI3K binds ICOS (in ICOS co-stimulation); PI3K binds to EGF:EGFR:GRB2:GAB1 (in GAB1 signalosome); Activated FGFR1:p-FRS2:GRB2:GAB1:PI3KR1 binds PIK3CA (in PI-3K cascade:FGFR1); Activated FGFR1:p-FRS2:p-PPTN11:GRB2:GAB1:PIK3R1 binds PIK3CA (in PI-3K cascade:FGFR1); Activated FGFR2:p-FRS2:GRB2:GAB1:PI3KR1 binds PIK3CA (in PI-3K cascade:FGFR2); Activated FGFR2:p-FRS2:p-PPTN11:GRB2:GAB1:PIK3R1 binds PIK3CA (in PI-3K cascade:FGFR2); Activated FGFR3:p-FRS2:GRB2:GAB1:PI3KR1 binds PIK3CA (in PI-3K cascade:FGFR3); Activated FGFR3:p-FRS2:p-PPTN11:GRB2:GAB1:PIK3R1 binds PIK3CA (in PI-3K cascade:FGFR3); Activated FGFR4:p-FRS2:GRB2:GAB1:PI3KR1 binds PIK3CA (in PI-3K cascade:FGFR4); Activated FGFR4:p-FRS2:p-PPTN11:GRB2:GAB1:PIK3R1binds PIK3CA (in PI-3K cascade:FGFR4); Active IRS recruits PI3K to the plasma membrane and activates it (in PI3K/AKT activation); PI3-kinase binds to the active receptor (in Downstream signal transduction); Direct recruitment of PI3K to p-KIT (in Signaling by SCF-KIT); Binding of PI3K to ERBB2:p-ERBB3 heterodimer (in PI3K events in ERBB2 signaling); Binding of PI3K to p-ERBB2:p-ERBB4 CYT-1 heterodimers (in PI3K events in ERBB2 signaling); Binding of PI3K to GRB2:GAB1 in complex with phosphorylated heterodimer of ERBB2 and EGFR (in PI3K events in ERBB2 signaling); Binding of p85 subunit of PI3K (PIK3R1) to p-ERBB4cyt1 homodimers (in PI3K events in ERBB4 signaling); RAC1,RAC2,RHOG activate PI3K (in PI3K/AKT Signaling)
Leads on, in another pathway, to: PIP3 recruits AKT to the membrane (in CD28 dependent PI3K/Akt signaling); PIP3 recruits PDPK1 to the membrane (in GPVI-mediated activation cascade); PTEN dephosphorylates PIP3 (in Downstream TCR signaling)

Step 6. AKT1 dephosphorylation by PP2A-B56-beta,gamma
Reaction: p-T308,S473-AKT1 (Akt1) + 2 H2O → Akt1 + 2 Pi
Takes place in: cytosol
Catalyst: PP2A-B56-beta,gamma, protein serine/threonine phosphatase activity (EC 3.1.3.16)
Inhibitors (-): PI5P [plasma membrane]
Where:
  p-T308,S473-AKT1 (Akt1): with O-phospho-L-threonine at 308, O-phospho-L-serine at 473
References, PMID: 19576174, 17200115, 1325671

Step 7. Inhibition of PP2A activity by phosphorylation of the catalytic subunit at tyrosine Y307
Reaction: PP2A + ATP → p-Y307-PP2A + ADP
Takes place in: cytosol
Catalyst: Activated SRC,LCK,EGFR,INSR [plasma membrane], protein tyrosine kinase activity (EC 2.7.10.2)
Activated by: PI5P [plasma membrane]
Where:
  PP2A = complex of PP2A-subunit A, PP2A regulatory subunit B56, PP2A-catalytic subunit C
  PP2A regulatory subunit B56 = any of Ppp2r5a, Ppp2r5b, PPP2R5D, PPP2R5C homologue D4A1A5, PPP2R5E
  p-Y307-PP2A = complex of PP2A-subunit A, p-Y307-PP2A-catalytic subunit C, PP2A regulatory subunit B56
  p-Y307-PP2A-catalytic subunit C = any of p-Y307-PPP2CA (Ppp2ca), p-Y307-PPP2CB (Ppp2cb)
  p-Y307-PPP2CA (Ppp2ca): with O4'-phospho-L-tyrosine at 307
  p-Y307-PPP2CB (Ppp2cb): with O4'-phospho-L-tyrosine at 307
  Activated SRC,LCK,EGFR,INSR = any of p-Y419-SRC-1 (Src), EGF:p-6Y-EGFR dimer, Insulin:p-6Y-Insulin receptor, p-Y394-LCK (Lck)
  p-Y419-SRC-1 (Src): with O4'-phospho-L-tyrosine at 419
  EGF:p-6Y-EGFR dimer = complex of 2 EGF:p-6Y-EGFR
  Insulin:p-6Y-Insulin receptor = complex of Insulin, p-6Y-insulin receptor
  Insulin = complex of Homologues of 4xHC-INS(90-110), Homologues of 2xHC-INS(25-54)
  Homologues of 4xHC-INS(90-110) = any of 4xHC-INS(90-110) (Ins1), 4xHC-INS(90-110) (Ins2)
  4xHC-INS(90-110) (Ins1): with L-cystine (cross-link) at 95, L-cystine (cross-link) at 109, L-cystine (cross-link) at 96
  4xHC-INS(90-110) (Ins2): with L-cystine (cross-link) at 95, L-cystine (cross-link) at 109, L-cystine (cross-link) at 96
  Homologues of 2xHC-INS(25-54) = any of 2xHC-INS(25-54) (Ins1), 2xHC-INS(25-54) (Ins2)
  2xHC-INS(25-54) (Ins1): with L-cystine (cross-link) at 31, L-cystine (cross-link) at 43
  2xHC-INS(25-54) (Ins2): with L-cystine (cross-link) at 31, L-cystine (cross-link) at 43
  p-6Y-insulin receptor = complex of 2 INSR(28-758) (Insr), 2 p-6Y-INSR(763-1382) (Insr)
  p-6Y-INSR(763-1382) (Insr): with O4'-phospho-L-tyrosine at 999, O4'-phospho-L-tyrosine at 1185, O4'-phospho-L-tyrosine at 1189, O4'-phospho-L-tyrosine at 1190, O4'-phospho-L-tyrosine at 1355, O4'-phospho-L-tyrosine at 1361
  p-Y394-LCK (Lck): with O4'-phospho-L-tyrosine at 394
References, PMID: 19576174, 1325671

Members (112): Akt1, Areg, Bdnf, Btc, Cd19, Cd28, Cd80, Cd86, D4A1A5, Egf, Egfr, Erbb2, Erbb3, Erbb4, Ereg, Esr1, Esr2, Fgf1, Fgf10, Fgf16, Fgf17, Fgf18, Fgf19, Fgf2, Fgf20, Fgf22, Fgf23, Fgf3, Fgf4, Fgf5, Fgf6, Fgf7, Fgf8, Fgf9, Fgfr1, Fgfr2, Fgfr3, Fgfr4, Flt3, Frs2, Fyn, Gab1, Gab2, Grb2, Hbegf, Hgf, Icos, Il1rap, Il1rl1, Il33, Ins1, Ins2, Insr, Irak1, Irak4, Irs1, Irs2, Kit, Kitlg, Kl, Klb, Lck, Mapk1, Mapk3, Met, Myd88, Nrg1, Nrg2, Nrg3, Ntf3, Ntf4, Ntrk2, Ntrk3, Pdgfa, Pdgfb, Pdgfra, Pdgfrb, Pik3ap1, Pik3ca, Pik3cb, Pik3cd, Pik3cg, Pik3r1, Pik3r2, Pik3r3, Pik3r5, Pik3r6, Pip4k2a, Pip4k2b, Pip4k2c, Pip5k1a, Pip5k1b, Pip5k1c, Ppp2ca, Ppp2cb, Ppp2r1a, Ppp2r1b, Ppp2r5a, Ppp2r5b, Ppp2r5d, Ppp2r5e, Ptpn11, Q6MG18, Rac1, Rac2, Rhog, Src, Strn, Tgfa, Traf6, Trat1, Vav1